CoA synthesis in Bacteroides uniformis ERR1203944
Subsystem of AGORA2 Bacteroides uniformis ERR1203944, a genome-scale metabolic model of Bacteroides uniformis ERR1203944, version 2.01. It holds 11 reactions and 10 genes.

1. 3-methyl-2-oxobutanoate hydroxymethyltransferase, EC 2.1.2.11
   3-methyl-2-oxobutanoate + H2O + 5,10-Methylenetetrahydrofolate → 2-Dehydropantoate + 5,6,7,8-Tetrahydrofolate  (cytosol)
   Genes: ERR1203944.contigs.RAST.CDS.2507

2. 2 dehydropantoate 2 reductase, EC 1.1.1.169
   2-Dehydropantoate + H+ + NADPH ⇌ NADP+ + (R)-Pantoate  (cytosol)
   Genes: ERR1203944.contigs.RAST.CDS.3501 or ERR1203944.contigs.RAST.CDS.2071

3. pantothenate synthase, EC 6.3.2.1
   beta-alanine + ATP + (R)-Pantoate → AMP + H+ + (R)-Pantothenate + Diphosphate  (cytosol)
   Genes: ERR1203944.contigs.RAST.CDS.642

4. Pantothenate Kinase, EC 2.7.1.33
   ATP + (R)-Pantothenate → D-4-Phosphopantothenate + ADP + H+  (cytosol)
   Genes: ERR1203944.contigs.RAST.CDS.3661 or ERR1203944.contigs.RAST.CDS.3635

5. Phosphopantothenate-Cysteine Ligase, EC 6.3.2.-, 6.3.2.5
   D-4-Phosphopantothenate + ATP + L-cysteine → N-((R)-4-Phosphopantothenoyl)-L-cysteine + AMP + H+ + Diphosphate  (cytosol)
   Genes: ERR1203944.contigs.RAST.CDS.1550

6. Phosphopantothenoylcysteine Decarboxylase, EC 4.1.1.36
   N-((R)-4-Phosphopantothenoyl)-L-cysteine + H+ → CO2 + Pantetheine 4-phosphate  (cytosol)
   Genes: ERR1203944.contigs.RAST.CDS.1550 and ERR1203944.contigs.RAST.CDS.1550

7. Phosphopantetheine Adenylyltransferase (Ec 2.7.7.3)
   ATP + H+ + Pantetheine 4-phosphate → Dephospho-CoA + Diphosphate  (cytosol)
   Genes: ERR1203944.contigs.RAST.CDS.1848

8. Dephospho Coenzyme A Kinase, EC 2.7.1.24
   ATP + Dephospho-CoA → ADP + CoA + H+  (cytosol)
   Genes: ERR1203944.contigs.RAST.CDS.3742

9. (R)-4-Phosphopantothenate:L-Cysteine Ligase Ec:6.3.2.5
   D-4-Phosphopantothenate + CTP + L-cysteine → N-((R)-4-Phosphopantothenoyl)-L-cysteine + CMP + H+ + Diphosphate  (cytosol)
   Genes: ERR1203944.contigs.RAST.CDS.1550

10. acyl-carrier protein synthase, EC 2.7.8.7
   apoprotein + CoA → acyl carrier protein + H+ + adenosine 3,5-bismonophosphate(4-)  (cytosol)

11. [acyl-carrier-protein] phosphodiesterase, EC 3.1.4.14
   acyl carrier protein + H2O → apoprotein + H+ + Pantetheine 4-phosphate  (cytosol)
   Genes: ERR1203944.contigs.RAST.CDS.3103

Genes: ERR1203944.contigs.RAST.CDS.3103, ERR1203944.contigs.RAST.CDS.3742, ERR1203944.contigs.RAST.CDS.3501, ERR1203944.contigs.RAST.CDS.2071, ERR1203944.contigs.RAST.CDS.2507, ERR1203944.contigs.RAST.CDS.642, ERR1203944.contigs.RAST.CDS.3661, ERR1203944.contigs.RAST.CDS.3635, ERR1203944.contigs.RAST.CDS.1550, ERR1203944.contigs.RAST.CDS.1848